Organism: Zoysia japonica ssp. nagirizaki
Source: MapMan bin assignment (PLAZA 5.0)

Genes assigned to this bin (4):
Zjn_sc00007.1.g07150.1.sm.mkhc, Zjn_sc00009.1.g10710.1.sm.mkhc, Zjn_sc00022.1.g03560.1.am.mkhc, Zjn_sc00040.1.g00960.1.sm.mkhc

MapMan bin: Cytoskeleton organisation > nuclear dynamics > nuclear shape determination > lamin-like protein (CRWN)
Identifier: 20.4.3.1
Parent bin: Cytoskeleton organisation > nuclear dynamics > nuclear shape determination
